Pathway: Mismatch repair - Francisella philomiragia GA01-2794
KEGG pathway fpz03430
Organism: Francisella philomiragia GA01-2794 (Prokaryotes > Bacteria > other Gammaproteobacteria > Francisella)
The steps and any description are KEGG's general ones. This genome's genes are matched to them by orthology.
Class: Genetic Information Processing > Replication and repair

[Genes]
- mutS (LA55_1741): DNA mismatch repair protein MutS [K03555]
- mutL (LA55_585): DNA mismatch repair MutL family protein [K03572]
- LA55_1116: hypothetical protein [K03657; EC 5.6.2.4]
- LA55_1866: hypothetical protein [K03657; EC 5.6.2.4]
- LA55_1325: hypothetical protein [K01141; EC 3.1.11.1]
- LA55_1310: OB-fold nucleic acid binding domain protein [K03601; EC 3.1.11.6]
- LA55_1308: hypothetical protein [K03602; EC 3.1.11.6]
- recJ (LA55_577): single-stranded-DNA-specific exonuclease RecJ [K07462; EC 3.1.-.-]
- LA55_1243: single-strand binding family protein [K03111]
- ssb (LA55_97): single-stranded DNA-binding family protein [K03111]
- dnaE (LA55_491): DNA polymerase III, alpha subunit [K02337; EC 2.7.7.7]
- dnaN (LA55_2): DNA polymerase III, beta subunit [K02338; EC 2.7.7.7]
- dnaX (LA55_142): DNA polymerase III, subunit gamma and tau [K02343; EC 2.7.7.7]
- holA (LA55_149): DNA polymerase III, delta subunit [K02340; EC 2.7.7.7]
- LA55_555: hypothetical protein [K02341; EC 2.7.7.7]
- dnaQ (LA55_1154): DNA polymerase III, epsilon subunit [K02342; EC 2.7.7.7]
- LA55_183: DNA polymerase III chi subunit, HolC family protein [K02339; EC 2.7.7.7]
- ligA (LA55_1520): DNA ligase, NAD-dependent [K01972; EC 6.5.1.2]
